# Aminoacyl-tRNA biosynthesis - Cronobacter dublinensis
KEGG pathway cdm00970
Organism: Cronobacter dublinensis (Prokaryotes > Bacteria > Enterobacteria > Cronobacter)
Projected from a reference pathway through KEGG orthologs, so not all of it need apply to this organism.
Class: Genetic Information Processing > Translation

Reactions:
  L-Tyrosine => L-Tyrosyl-tRNA(Tyr). ATP + L-Tyrosine + tRNA(Tyr) <=> AMP + Diphosphate + L-Tyrosyl-tRNA(Tyr) (R02918, EC 6.1.1.1). Catalysed by tyrosyl-tRNA synthetase: AFK67_09210.
  L-Alanine => L-Alanyl-tRNA. ATP + L-Alanine + tRNA(Ala) <=> AMP + Diphosphate + L-Alanyl-tRNA (R03038, EC 6.1.1.7). Catalysed by alanyl-tRNA synthetase: AFK67_16280, AFK67_03400.
  L-Arginine => L-Arginyl-tRNA(Arg). ATP + L-Arginine + tRNA(Arg) <=> AMP + Diphosphate + L-Arginyl-tRNA(Arg) (R03646, EC 6.1.1.19). Catalysed by arginyl-tRNA synthetase: AFK67_12375.
  L-Asparagine => L-Asparaginyl-tRNA(Asn). ATP + L-Asparagine + tRNA(Asn) <=> AMP + Diphosphate + L-Asparaginyl-tRNA(Asn) (R03648, EC 6.1.1.22). Catalysed by asparaginyl-tRNA synthetase: AFK67_07330.
  L-Cysteine => L-Cysteinyl-tRNA(Cys). ATP + L-Cysteine + tRNA(Cys) <=> AMP + Diphosphate + L-Cysteinyl-tRNA(Cys) (R03650, EC 6.1.1.16). Catalysed by cysteinyl-tRNA synthetase: cysS (AFK67_05530).
  L-Glutamine => Glutaminyl-tRNA. ATP + L-Glutamine + tRNA(Gln) <=> AMP + Diphosphate + Glutaminyl-tRNA (R03652, EC 6.1.1.18). Catalysed by glutaminyl-tRNA synthetase: AFK67_06165.
  Glycine => Glycyl-tRNA(Gly). ATP + Glycine + tRNA(Gly) <=> AMP + Diphosphate + Glycyl-tRNA(Gly) (R03654, EC 6.1.1.14). Catalysed by glycyl-tRNA synthetase alpha chain: AFK67_19905; glycyl-tRNA synthetase beta chain: AFK67_19900.
  L-Histidine => L-Histidyl-tRNA(His). ATP + L-Histidine + tRNA(His) <=> AMP + Diphosphate + L-Histidyl-tRNA(His) (R03655, EC 6.1.1.21). Catalysed by histidyl-tRNA synthetase: hisS (AFK67_15120).
  L-Isoleucine => L-Isoleucyl-tRNA(Ile). ATP + L-Isoleucine + tRNA(Ile) <=> AMP + Diphosphate + L-Isoleucyl-tRNA(Ile) (R03656, EC 6.1.1.5). Catalysed by isoleucyl-tRNA synthetase: ileS (AFK67_03370).
  L-Leucine => L-Leucyl-tRNA. ATP + L-Leucine + tRNA(Leu) <=> AMP + Diphosphate + L-Leucyl-tRNA (R03657, EC 6.1.1.4). Catalysed by leucyl-tRNA synthetase: leuS (AFK67_06035).
  L-Lysine => L-Lysyl-tRNA. ATP + L-Lysine + tRNA(Lys) <=> AMP + Diphosphate + L-Lysyl-tRNA (R03658, EC 6.1.1.6). Catalysed by lysyl-tRNA synthetase, class II: lysS (AFK67_16875).
  L-Methionine => L-Methionyl-tRNA. ATP + L-Methionine + tRNA(Met) <=> AMP + Diphosphate + L-Methionyl-tRNA (R03659, EC 6.1.1.10). Catalysed by methionyl-tRNA synthetase: metG (AFK67_13430), AFK67_00160.
  L-Methionyl-tRNA + 10-Formyltetrahydrofolate <=> Tetrahydrofolate + N-Formylmethionyl-tRNA (R03940, EC 2.1.2.9). Catalysed by methionyl-tRNA formyltransferase: fmt (AFK67_18690).
  L-Phenylalanine => L-Phenylalanyl-tRNA(Phe). ATP + L-Phenylalanine + tRNA(Phe) <=> AMP + Diphosphate + L-Phenylalanyl-tRNA(Phe) (R03660, EC 6.1.1.20). Catalysed by phenylalanyl-tRNA synthetase alpha chain: AFK67_08595; phenylalanyl-tRNA synthetase beta chain: pheT (AFK67_08600).
  L-Proline => L-Prolyl-tRNA(Pro). ATP + L-Proline + tRNA(Pro) <=> AMP + Diphosphate + L-Prolyl-tRNA(Pro) (R03661, EC 6.1.1.15). Catalysed by prolyl-tRNA synthetase: AFK67_04130.
  L-Serine => L-Seryl-tRNA(Ser). ATP + L-Serine + tRNA(Ser) <=> AMP + Diphosphate + L-Seryl-tRNA(Ser) (R03662, EC 6.1.1.11). Catalysed by seryl-tRNA synthetase: AFK67_07170.
  L-Threonine => L-Threonyl-tRNA(Thr). ATP + L-Threonine + tRNA(Thr) <=> AMP + Diphosphate + L-Threonyl-tRNA(Thr) (R03663, EC 6.1.1.3). Catalysed by threonyl-tRNA synthetase: thrS (AFK67_08575).
  L-Tryptophan => L-Tryptophanyl-tRNA(Trp). ATP + L-Tryptophan + tRNA(Trp) <=> AMP + Diphosphate + L-Tryptophanyl-tRNA(Trp) (R03664, EC 6.1.1.2). Catalysed by tryptophanyl-tRNA synthetase: AFK67_19060.
  L-Valine => L-Valyl-tRNA(Val). ATP + L-Valine + tRNA(Val) <=> AMP + Diphosphate + L-Valyl-tRNA(Val) (R03665, EC 6.1.1.9). Catalysed by valyl-tRNA synthetase: AFK67_02655.
  L-Aspartate => L-Aspartyl-tRNA(Asp). tRNA(Asp) + L-Aspartate + ATP <=> L-Aspartyl-tRNA(Asp) + Diphosphate + AMP (R05577, EC 6.1.1.12). Catalysed by aspartyl-tRNA synthetase: AFK67_12305.
  L-Glutamate => L-Glutamyl-tRNA(Glu). tRNA(Glu) + L-Glutamate + ATP <=> L-Glutamyl-tRNA(Glu) + Diphosphate + AMP (R05578, EC 6.1.1.17). Catalysed by glutamyl-tRNA synthetase: gltX (AFK67_14675).
  L-Serine => L-Seryl-tRNA(Sec). ATP + L-Serine + tRNA(Sec) <=> AMP + Diphosphate + L-Seryl-tRNA(Sec) (R08218, EC 6.1.1.11). Catalysed by seryl-tRNA synthetase: AFK67_07170.
  L-Seryl-tRNA(Sec) => L-Selenocysteinyl-tRNA(Sec). L-Seryl-tRNA(Sec) + Selenophosphoric acid <=> L-Selenocysteinyl-tRNA(Sec) + Orthophosphate (R08219, EC 2.9.1.1). Catalysed by L-seryl-tRNA(Ser) seleniumtransferase: AFK67_00785, AFK67_17710.

Other genes on the map:
  AFK67_15490: tRNA-Ala [K14218]
  AFK67_18635: tRNA-Ala [K14218]
  AFK67_20480: tRNA-Ala [K14218]
  AFK67_14655: tRNA-Ala [K14218]
  AFK67_14660: tRNA-Ala [K14218]
  AFK67_16250: tRNA-Arg [K14219]
  AFK67_16255: tRNA-Arg [K14219]
  AFK67_16265: tRNA-Arg [K14219]
  AFK67_16260: tRNA-Arg [K14219]
  AFK67_01305: tRNA-Arg [K14219]
  AFK67_14525: tRNA-Arg [K14219]
  AFK67_05555: tRNA-Arg [K14219]
  AFK67_12945: tRNA-Asn [K14220]
  AFK67_12985: tRNA-Asn [K14220]
  AFK67_13010: tRNA-Asn [K14220]
  AFK67_12965: tRNA-Asn [K14220]
  AFK67_01150: tRNA-Asp [K14221]
  AFK67_04235: tRNA-Asp [K14221]
  AFK67_04185: tRNA-Asp [K14221]
  AFK67_12615: tRNA-Cys [K14222]
  AFK67_06115: tRNA-Gln [K14223]
  AFK67_06110: tRNA-Gln [K14223]
  AFK67_06095: tRNA-Gln [K14223]
  AFK67_06100: tRNA-Gln [K14223]
  AFK67_01135: tRNA-Glu [K14224]
  AFK67_04170: tRNA-Glu [K14224]
  AFK67_01565: tRNA-Glu [K14224]
  AFK67_01760: tRNA-Glu [K14224]
  AFK67_12620: tRNA-Gly [K14225]
  AFK67_18100: tRNA-Gly [K14225]
  AFK67_18090: tRNA-Gly [K14225]
  AFK67_18095: tRNA-Gly [K14225]
  AFK67_16865: tRNA-Gly [K14225]
  AFK67_01605: tRNA-Gly [K14225]
  AFK67_01310: tRNA-His [K14226]
  AFK67_15495: tRNA-Ile [K14227]
  AFK67_18640: tRNA-Ile [K14227]
  AFK67_20485: tRNA-Ile [K14227]
  AFK67_06120: tRNA-Leu [K14228]
  AFK67_02750: tRNA-Leu [K14228]
  AFK67_12610: tRNA-Leu [K14228]
  AFK67_01315: tRNA-Leu [K14228]
  AFK67_03045: tRNA-Leu [K14228]
  AFK67_03050: tRNA-Leu [K14228]
  AFK67_03055: tRNA-Leu [K14228]
  AFK67_02255: tRNA-Leu [K14228]
  AFK67_06405: tRNA-Lys [K14229]
  AFK67_06415: tRNA-Lys [K14229]
  AFK67_06425: tRNA-Lys [K14229]
  AFK67_14695: tRNA-Lys [K14229]
  AFK67_06420: tRNA-Lys [K14229]
  AFK67_02260: tRNA-Met [K14230]
  AFK67_16630: tRNA-Met [K14230]
  AFK67_16635: tRNA-Met [K14230]
  AFK67_06105: tRNA-Met [K14230]
  AFK67_06125: tRNA-Met [K14230]
  AFK67_17355: tRNA-Met [K14230]
  AFK67_17530: tRNA-Phe [K14231]
  AFK67_18225: tRNA-Phe [K14231]
  AFK67_13720: tRNA-Pro [K14232]
  AFK67_19815: tRNA-Pro [K14232]
  AFK67_01320: tRNA-Pro [K14232]
  AFK67_16270: tRNA-Ser [K14233]
  AFK67_07495: tRNA-Ser [K14233]
  AFK67_12935: tRNA-Ser [K14233]
  AFK67_07635: tRNA-Ser [K14233]
  AFK67_07645: tRNA-Ser [K14233]
  AFK67_04305: tRNA-Thr [K14234]
  AFK67_01775: tRNA-Thr [K14234]
  AFK67_01610: tRNA-Thr [K14234]
  AFK67_01595: tRNA-Thr [K14234]
  AFK67_01155: tRNA-Trp [K14235]
  AFK67_11090: tRNA-Tyr [K14236]
  AFK67_11095: tRNA-Tyr [K14236]
  AFK67_01600: tRNA-Tyr [K14236]
  AFK67_09065: tRNA-Val [K14237]
  AFK67_06410: tRNA-Val [K14237]
  AFK67_14690: tRNA-Val [K14237]
  AFK67_14685: tRNA-Val [K14237]
  AFK67_14680: tRNA-Val [K14237]
  AFK67_09060: tRNA-Val [K14237]
  AFK67_19985: tRNA-Sec [K14238]
